Sphingolipid metabolism in Drosophila pseudoobscura pseudoobscura

Class: Lipid metabolism. Proteins placed by automatic annotation (unreviewed entries).

Member. Genes: schlank (Q29GF6)
  sphinganine + octadecanoyl-CoA = N-(octadecanoyl)-sphinganine + CoA + H(+) [RHEA:36547]
Member. Genes: GlcT (A0A6I8UVV1)
  UDP-alpha-D-xylose + an N-acylsphing-4-enine = a beta-D-xylosyl-(1<->1')-N-acylsphing-4-enine + UDP + H(+) [RHEA:70243]
  N-(9Z-octadecenoyl)-sphing-4-enine + UDP-alpha-D-xylose = beta-D-xylosyl-(1<->1')-N-(9Z-octadecenoyl)-sphing-4-enine + UDP + H(+) [RHEA:70247]
